EMBL GEMs Salinimicrobium terrae DSM 17865: Anaplerotic Reactions
Organism: Salinimicrobium terrae DSM 17865
5 reactions and 8 genes.
The model file names no subsystems; reactions are grouped by the subsystem or pathway that their identifiers have in BiGG, VMH, KEGG or MetaCyc, so a group may be only a fragment of its pathway.

1. Malic enzyme (NADP) (ME2), EC 1.1.1.40
   L-Malate + NADP+ -> CO2 + NADPH + Pyruvate  (cytosol)
   Genes: WP_029035825.1

2. Inorganic diphosphatase (PPA), EC 3.6.1.1
   H2O + Diphosphate -> H+ + 2 Phosphate  (cytosol)
   Genes: WP_029033653.1 or WP_029034211.1 or WP_029035045.1 or WP_029035085.1

3. Inorganic triphosphatase (PPA2), EC 3.6.1.25
   H2O + Inorganic triphosphate -> H+ + Phosphate + Diphosphate  (cytosol)
   Genes: WP_029033653.1 or WP_029034211.1

4. Phosphoenolpyruvate carboxylase (PPC), EC 4.1.1.31
   CO2 + H2O + Phosphoenolpyruvate -> H+ + Oxaloacetate + Phosphate  (cytosol)
   Genes: WP_029034610.1

5. Phosphoenolpyruvate carboxykinase (PPCK), EC 4.1.1.49
   ATP + Oxaloacetate -> ADP + CO2 + Phosphoenolpyruvate  (cytosol)
   Genes: WP_029033101.1 or WP_029034032.1